L-serine biosynthesis in Planoprotostelium fungivorum

Class: Amino-acid biosynthesis. Proteins placed by automatic annotation (unreviewed entries).

Sub-pathway: L-serine from 3-phospho-D-glycerate
Step 2 of 3: phosphoserine transaminase (EC 2.6.1.52). Genes: PROFUN_06013 (A0A2P6NPD9)
  O-phospho-L-serine + 2-oxoglutarate = 3-phosphooxypyruvate + L-glutamate [RHEA:14329]
  4-(phosphooxy)-L-threonine + 2-oxoglutarate = (R)-3-hydroxy-2-oxo-4-phosphooxybutanoate + L-glutamate [RHEA:16573]

Not placed at a step:
Other members. Genes: PROFUN_05660 (A0A2P6MUG7)
